Organism: Mus musculus (translated from human by orthology)

Regulation collected from pathway and interaction resources:
1. Phosphorylation at Tyr309 by Lyn [HPRD, KEA, PhosphoSite, SIGNOR, phosphoELM; PMID 8756631]; Blk [HPRD, KEA, PhosphoSite, phosphoELM; PMID 8756631]; Src [Li2012, dbPTM; PMID 8756631]; Fyn [HPRD, PhosphoSite, phosphoELM]

Target: Fcgr2
Identifier: P08101
Protein name: Low affinity immunoglobulin gamma Fc region receptor II